A KEGG organism pathway
Organism: Leuconostoc kimchii (Prokaryotes > Bacteria > Bacilli > Leuconostoc)
Genes are placed on KEGG's reference pathway by orthology. The organism may not use every step.
Only part of this genome's gene assignments is listed here.

Reactions
  L-Aspartate => 4-Phospho-L-aspartate. ATP + L-Aspartate <=> ADP + 4-Phospho-L-aspartate (R00480, EC 2.7.2.4). Catalysed by aspartate kinase: LKI_09890.
  Pyruvate + L-Aspartate 4-semialdehyde => (2S,4S)-4-Hydroxy-2,3,4,5-tetrahydrodipicolinate. L-Aspartate 4-semialdehyde + Pyruvate <=> (2S,4S)-4-Hydroxy-2,3,4,5-tetrahydrodipicolinate + H2O (R10147, EC 4.3.3.7). Catalysed by 4-hydroxy-tetrahydrodipicolinate synthase: LKI_08860.
  (2S,4S)-4-Hydroxy-2,3,4,5-tetrahydrodipicolinate => 2,3,4,5-Tetrahydrodipicolinate. 2,3,4,5-Tetrahydrodipicolinate + NAD+ + H2O <=> (2S,4S)-4-Hydroxy-2,3,4,5-tetrahydrodipicolinate + NADH + H+ (R04198, EC 1.17.1.8). Catalysed by 4-hydroxy-tetrahydrodipicolinate reductase: LKI_08865.
  (2S,4S)-4-Hydroxy-2,3,4,5-tetrahydrodipicolinate => 2,3,4,5-Tetrahydrodipicolinate. 2,3,4,5-Tetrahydrodipicolinate + NADP+ + H2O <=> (2S,4S)-4-Hydroxy-2,3,4,5-tetrahydrodipicolinate + NADPH + H+ (R04199, EC 1.17.1.8). Catalysed by 4-hydroxy-tetrahydrodipicolinate reductase: LKI_08865.

Other genes on the map
  LKI_04220: aspartate-semialdehyde dehydrogenase [K00133; EC 1.2.1.11]

Name of this pathway: Monobactam biosynthesis - Leuconostoc kimchii
KEGG pathway lki00261
Class: Metabolism > Biosynthesis of other secondary metabolites

Monobactams are beta-lactam antibiotics containing a monocyclic beta-lactam nucleus, which is structurally different from penicillin and cephalosporin core structures with another fused ring. This diagram shows biosynthesis of nocardicin A, a naturally occurring monobactam, via the pentapeptide formed by condensation of L-4-hydroxyphenylglycine (L-pHPG), L-arginine and L-serine. Other naturally occurring monobactams are also shown but the biosynthetic pathway is not yet fully characterized. Sulfazecin and other 3-aminomonobactamic acid derivatives are derived from serine or threonine, and tabtoxinine-beta-lactam is a phytotoxin. Aztreonam, a synthetic monobactam originally isolated as SQ 26,180 from Chromobacterium violaceum, is the first clinically used monobactam.
